Formaldehyde degradation in Pseudomonas borbori

Class: One-carbon metabolism. Proteins placed by automatic annotation (unreviewed entries).

Sub-pathway: formate from formaldehyde (glutathione route)
Step 1 of 3: S-(hydroxymethyl)glutathione synthase (EC 4.4.1.22). Genes: gfa (SAMN05216190_13721, A0A1I5W9G0)
  S-(hydroxymethyl)glutathione = glutathione + formaldehyde [RHEA:22488]
